# Cell wall organisation > cell wall proteins > hydroxyproline-rich glycoprotein activities > extensin activities

Organism: Cenchrus purpureus
Source: MapMan bin assignment (PLAZA 5.0)

Cell wall organisation > cell wall proteins > hydroxyproline-rich glycoprotein activities > extensin activities > LRR-domain extensin (13):
- GWHGAORA039178
- GWHGAORA035167
- GWHGAORA019983
- GWHGAORA051693
- GWHGAORA050584
- GWHGAORA013557
- GWHGAORA046828
- GWHGAORA043240
- GWHGAORA015259
- GWHGAORA043818
- GWHGAORA033872
- GWHGAORA018923
- GWHGAORA058285

Cell wall organisation > cell wall proteins > hydroxyproline-rich glycoprotein activities > extensin activities > extensin glycosylation (8):
GWHGAORA030533, GWHGAORA028040, GWHGAORA051880, GWHGAORA056437, GWHGAORA049396, GWHGAORA045859, GWHGAORA006428, GWHGAORA018757

Identifier: 21.4.1.3
Parent bin: Cell wall organisation > cell wall proteins > hydroxyproline-rich glycoprotein activities
Child terms with annotated genes: Cell wall organisation > cell wall proteins > hydroxyproline-rich glycoprotein activities > extensin activities > LRR-domain extensin (13); Cell wall organisation > cell wall proteins > hydroxyproline-rich glycoprotein activities > extensin activities > extensin glycosylation (8)
